A KEGG organism pathway
Organism: Phocoenobacter skyensis (Prokaryotes > Bacteria > other Gammaproteobacteria > Phocoenobacter)
Projected from a reference pathway through KEGG orthologs, so not all of it need apply to this organism.

## Reactions
* CDP-choline + (FucNAc4N)1 (GalNAc)2 (Glc)1 (Rib-ol)1 (P)1 (PP-Und)1 => (Cho)1 (FucNAc4N)1 (GalNAc)2 (Glc)1 (Rib-ol)1 (P)2 (PP-Und)1. CDP-choline + G13199 <=> CMP + G13200 (R12821, EC 2.7.8.-). Catalysed by lipopolysaccharide cholinephosphotransferase: A6B44_07485.
* di-trans,poly-cis-Undecaprenyl diphosphate => di-trans,poly-cis-Undecaprenyl phosphate. di-trans,poly-cis-Undecaprenyl diphosphate + H2O <=> di-trans,poly-cis-Undecaprenyl phosphate + Orthophosphate (R05627, EC 3.6.1.27). Catalysed by undecaprenyl-diphosphatase: A6B44_06295.
* PolyGroP-WTA + UDP-D-glucose => alpha-Glycosylated WTA. n UDP-D-glucose + PolyGroP-WTA <=> n UDP + alpha-Glycosylated WTA (R12862, EC 2.4.1.52). Catalysed by poly(glycerol-phosphate) alpha-glucosyltransferase: A6B44_08675.
* UDP-N-acetyl-alpha-D-glucosamine => UDP-2-acetamido-4-dehydro-2,6-dideoxyglucose. UDP-N-acetyl-alpha-D-glucosamine <=> UDP-2-acetamido-4-dehydro-2,6-dideoxyglucose + H2O (R10266, EC 4.2.1.135). Catalysed by UDP-N-acetylglucosamine 4,6-dehydratase: A6B44_03105.

The pathway described above: Teichoic acid biosynthesis - Phocoenobacter skyensis
KEGG pathway psky00552
Class: Metabolism > Glycan biosynthesis and metabolism
